# Pathways of neurodegeneration - multiple diseases - Balaenoptera acutorostrata scammoni (minke whale) (part 2 of 2)
KEGG pathway bacu05022
Organism: Balaenoptera acutorostrata scammoni (minke whale) (Eukaryotes > Animals > Mammals > Artiodactyla)
Projected from a reference pathway through KEGG orthologs, so not all of it need apply to this organism.

Genes
* NDUFS4 (103018097): NADH:ubiquinone oxidoreductase subunit S4 [K03937]
* NDUFS5 (103014501): NADH:ubiquinone oxidoreductase subunit S5 [K03938]
* NDUFS6 (103001627): NADH:ubiquinone oxidoreductase subunit S6 [K03939]
* NDUFS7 (102999358): NADH:ubiquinone oxidoreductase core subunit S7 [K03940; EC 7.1.1.2]
* NDUFS8 (103006544): NADH:ubiquinone oxidoreductase core subunit S8 [K03941; EC 7.1.1.2]
* NDUFV1 (103003730): NADH:ubiquinone oxidoreductase core subunit V1 [K03942; EC 7.1.1.2]
* NDUFV2 (103018290): NADH:ubiquinone oxidoreductase core subunit V2 [K03943; EC 7.1.1.2]
* NDUFV3 (103020190): NADH:ubiquinone oxidoreductase subunit V3 [K03944]
* NDUFA2 (103002082): NADH:ubiquinone oxidoreductase subunit A2 [K03946]
* NDUFA3 (103016522): NADH:ubiquinone oxidoreductase subunit A3 [K03947]
* COXFA4 (103008316): NDUFA4, mitochondrial complex associated [K03948]
* COXFA4L2 (103012877): NDUFA4, mitochondrial complex associated like 2 [K03948]
* NDUFA5 (103012110): NADH dehydrogenase [ubiquinone] 1 alpha subcomplex subunit 5-like [K03949]
* NDUFA6 (103006826): NADH:ubiquinone oxidoreductase subunit A6 [K03950]
* NDUFA7 (103009458): NADH:ubiquinone oxidoreductase subunit A7 [K03951]
* NDUFA8 (103005817): NADH:ubiquinone oxidoreductase subunit A8 [K03952]
* NDUFA9 (102999953): NADH:ubiquinone oxidoreductase subunit A9 [K03953]
* NDUFA10 (103007690): NADH:ubiquinone oxidoreductase subunit A10 [K03954]
* 103001609: acyl carrier protein, mitochondrial-like [K03955]
* NDUFAB1 (103003298): NADH:ubiquinone oxidoreductase subunit AB1 [K03955]
* NDUFA11 (103005308): NADH:ubiquinone oxidoreductase subunit A11 [K03956]
* NDUFB1 (103016811): uncharacterized LOC103016811 [K03957]
* NDUFB2 (103009696): NADH:ubiquinone oxidoreductase subunit B2 [K03958]
* 103017454: NADH dehydrogenase [ubiquinone] 1 beta subcomplex subunit 2, mitochondrial-like [K03958]
* NDUFB3 (103001064): NADH:ubiquinone oxidoreductase subunit B3 [K03959]
* NDUFB4 (103021069): NADH:ubiquinone oxidoreductase subunit B4 [K03960]
* NDUFB5 (103000630): NADH:ubiquinone oxidoreductase subunit B5 [K03961]
* NDUFB6 (103021055): NADH:ubiquinone oxidoreductase subunit B6 [K03962]
* NDUFB7 (103020517): NADH:ubiquinone oxidoreductase subunit B7 [K03963]
* NDUFB8 (103011102): NADH:ubiquinone oxidoreductase subunit B8 [K03964]
* NDUFB9 (103012923): NADH:ubiquinone oxidoreductase subunit B9 [K03965]
* NDUFB10 (103000659): NADH:ubiquinone oxidoreductase subunit B10 [K03966]
* NDUFC1 (102999688): NADH:ubiquinone oxidoreductase subunit C1 [K03967]
* NDUFC2 (103013847): NADH:ubiquinone oxidoreductase subunit C2 [K03968]
* CHRM1 (103019287): cholinergic receptor muscarinic 1 [K04129]
* CHRM3 (103002061): muscarinic acetylcholine receptor M3-like [K04131]
* CHRM5 (103004229): cholinergic receptor muscarinic 5 [K04133]
* GPR37 (103009120): prosaposin receptor [K04243]
* PPP3CA (102997475): protein phosphatase 3 catalytic subunit alpha [K04348; EC 3.1.3.16]
* PPP3CC (103008480): protein phosphatase 3 catalytic subunit gamma [K04348; EC 3.1.3.16]
* PPP3CB (103009446): protein phosphatase 3 catalytic subunit beta [K04348; EC 3.1.3.16]
* BDNF (103017938): brain derived neurotrophic factor [K04355]
* BRAF (103002372): B-Raf proto-oncogene, serine/threonine kinase [K04365; EC 2.7.11.1]
* RAF1 (103014337): Raf-1 proto-oncogene, serine/threonine kinase [K04366; EC 2.7.11.1]
* MAP2K1 (103017381): mitogen-activated protein kinase kinase 1 [K04368; EC 2.7.12.2]
* MAP2K2 (103018627): mitogen-activated protein kinase kinase 2 [K04369; EC 2.7.12.2]
* MAPK1 (102999619): mitogen-activated protein kinase 1 [K04371; EC 2.7.11.24]
* MAPK3 (103002590): mitogen-activated protein kinase 3 [K04371; EC 2.7.11.24]
* ATF4 (103017770): activating transcription factor 4 [K04374]
* MAPT (103009499): microtubule associated protein tau [K04380]
* IL1A (103008155): interleukin 1 alpha [K04383]
* AXIN2 (103006133): axin 2 [K04385]
* FASLG (102999836): Fas ligand [K04389]
* FAS (103020508): Fas cell surface death receptor [K04390]
* RAC1 (103007995): ras-related C3 botulinum toxin substrate 1 (rho family, small GTP binding protein Rac1) [K04392]
* CASP7 (103013605): caspase 7 [K04397; EC 3.4.22.60]
* CASP8 (103004642): caspase 8 [K04398; EC 3.4.22.61]
* CASP9 (103010071): caspase 9 [K04399; EC 3.4.22.62]
* MAP3K10 (103005548): mitogen-activated protein kinase kinase kinase 10 [K04418; EC 2.7.11.25]
* MAP3K5 (102999328): mitogen-activated protein kinase kinase kinase 5 [K04426; EC 2.7.11.25]
* MAP2K7 (103011683): mitogen-activated protein kinase kinase 7 [K04431; EC 2.7.12.2]
* MAP2K3 (103019100): mitogen-activated protein kinase kinase 3 [K04432; EC 2.7.12.2]
* MAP2K6 (103012537): mitogen-activated protein kinase kinase 6 [K04433; EC 2.7.12.2]
* MAPK8 (102997603): mitogen-activated protein kinase 8 [K04440; EC 2.7.11.24]
* MAPK9 (103007019): mitogen-activated protein kinase 9 [K04440; EC 2.7.11.24]
* MAPK10 (103008728): mitogen-activated protein kinase 10 [K04440; EC 2.7.11.24]
* 102999798: mitogen-activated protein kinase 12-like [K04441; EC 2.7.11.24]
* MAPK13 (103002378): mitogen-activated protein kinase 13 [K04441; EC 2.7.11.24]
* MAPK14 (103008537): mitogen-activated protein kinase 14 [K04441; EC 2.7.11.24]
* MAPK11 (103009561): p38 MAP kinase [K04441; EC 2.7.11.24]
* MAPK12 (103009947): mitogen-activated protein kinase 12 [K04441; EC 2.7.11.24]
* DDIT3 (103018481): DNA damage inducible transcript 3 [K04452]
* PSEN1 (103001941): presenilin 1 [K04505; EC 3.4.23.-]
* CAMK2G (102999844): calcium/calmodulin dependent protein kinase II gamma [K04515; EC 2.7.11.17]
* CAMK2B (103003341): calcium/calmodulin dependent protein kinase II beta [K04515; EC 2.7.11.17]
* CAMK2D (103012734): calcium/calmodulin dependent protein kinase II delta [K04515; EC 2.7.11.17]
* CAMK2A (103018247): calcium/calmodulin dependent protein kinase II alpha [K04515; EC 2.7.11.17]
* IL1B (103008438): interleukin 1 beta [K04519]
* APP (103006217): amyloid beta precursor protein [K04520]
* PSEN2 (102998556): presenilin 2 [K04522; EC 3.4.23.-]
* SNCA (102999002): synuclein alpha [K04528]
* HTT (103013686): huntingtin [K04533]
* UBE2L3 (103020311): ubiquitin conjugating enzyme E2 L3 [K04552; EC 2.3.2.23]
* UBE2L6 (103005432): ubiquitin conjugating enzyme E2 L6 [K04553; EC 2.3.2.23]
* UBE2J2 (103011270): ubiquitin conjugating enzyme E2 J2 [K04554; EC 2.3.2.23]
* UBE2G2 (103012464): ubiquitin conjugating enzyme E2 G2 [K04555; EC 2.3.2.23]
* PRKN (103006032): parkin RBR E3 ubiquitin protein ligase [K04556; EC 2.3.2.31]
* SEPTIN5 (103012965): septin 5 [K04557]
* SNCAIP (103013108): synphilin-1 [K04558]
* HIP1 (103006605): huntingtin interacting protein 1 [K04559]
* STX1A (103002592): syntaxin 1A [K04560]
* SOD1 (103017098): superoxide dismutase 1 [K04565; EC 1.15.1.1]
* CCS (103011693): copper chaperone for superoxide dismutase [K04569]
* BCL2L1 (103017903): BCL2 like 1 [K04570]
* NEFL (102998493): neurofilament light [K04572]
* NEFM (102998763): neurofilament medium [K04573]
* NEFH (103017782): neurofilament heavy [K04574]
* ALS2 (103007919): ALS2, alsin Rho guanine nucleotide exchange factor [K04575]
* GRM5 (103017209): glutamate metabotropic receptor 5 [K04604]
* GNAQ (103018216): G protein subunit alpha q [K04634]
* IFT57 (102999401): intraflagellar transport protein 57 [K04638]
* HAP1 (103006480): huntingtin-associated protein 1-like [K04647]
* HAP1 (103006874): huntingtin-associated protein 1 [K04647]
* DCTN1 (103000962): dynactin 1 [K04648]
* BID (103013636): BH3 interacting domain death agonist [K04726]
* RELA (103019614): RELA proto-oncogene, NF-kB subunit [K04735]
* CASP12 (103011794): caspase 12 [K04741; EC 3.4.22.-]
* CHRNA7 (103019913): neuronal acetylcholine receptor subunit alpha-7-like [K04809]
* CACNA1B (103004988): calcium voltage-gated channel subunit alpha1 B [K04849]
* CACNA1C (103019389): calcium voltage-gated channel subunit alpha1 C [K04850]
* CACNA1D (103001906): calcium voltage-gated channel subunit alpha1 D [K04851]
* CACNA1F (102998540): calcium voltage-gated channel subunit alpha1 F [K04853]
* CACNA1S (103014409): calcium voltage-gated channel subunit alpha1 S [K04857]
* ITPR1 (103010644): inositol 1,4,5-trisphosphate receptor type 1 [K04958]
* ITPR2 (103018280): inositol 1,4,5-trisphosphate receptor type 2 [K04959]
* ITPR3 (102999302): inositol 1,4,5-trisphosphate receptor type 3 [K04960]
* RYR1 (103007765): ryanodine receptor 1 [K04961]
* RYR2 (103000050): ryanodine receptor 2 [K04962]
* RYR3 (103008844): ryanodine receptor 3 [K04963]
* TRPC3 (103018728): transient receptor potential cation channel subfamily C member 3 [K04966]
* SLC6A3 (103002528): solute carrier family 6 member 3 [K05036]
* TNFRSF1B (103018633): TNF receptor superfamily member 1B [K05141]
* GRIA1 (103002398): glutamate ionotropic receptor AMPA type subunit 1 [K05197]
* GRIA2 (103017187): glutamate ionotropic receptor AMPA type subunit 2 [K05198]
* GRIA3 (103003674): glutamate receptor 3 [K05199]
* GRIA4 (102999138): glutamate ionotropic receptor AMPA type subunit 4 [K05200]
* GRIN1 (103001022): glutamate ionotropic receptor NMDA type subunit 1 [K05208]
* GRIN2A (103006151): glutamate ionotropic receptor NMDA type subunit 2A [K05209]
* GRIN2B (102999259): glutamate ionotropic receptor NMDA type subunit 2B [K05210]
* GRIN2C (103008767): glutamate ionotropic receptor NMDA type subunit 2C [K05211]
* GRIN2D (103006149): glutamate ionotropic receptor NMDA type subunit 2D [K05212]
* IL6 (103008558): interleukin 6 [K05405]
* TBK1 (103013353): TANK binding kinase 1 [K05410; EC 2.7.11.10]
* CSF1 (103005966): colony stimulating factor 1 [K05453]
* UCHL1 (103007566): ubiquitin C-terminal hydrolase L1 [K05611; EC 3.4.19.12]
* PRNP (103021028): prion protein [K05634]
* PARK7 (103019344): Parkinsonism associated deglycase [K05687; EC 3.5.1.124]
* PINK1 (103003466): PTEN induced putative kinase 1 [K05688; EC 2.7.11.1]
* ATP2A1 (102997251): ATPase sarcoplasmic/endoplasmic reticulum Ca2+ transporting 1 [K05853; EC 7.2.2.10]
* ATP2A2 (102998569): ATPase sarcoplasmic/endoplasmic reticulum Ca2+ transporting 2 [K05853; EC 7.2.2.10]
* ATP2A3 (103008249): ATPase sarcoplasmic/endoplasmic reticulum Ca2+ transporting 3 [K05853; EC 7.2.2.10]
* PLCB4 (102997432): phospholipase C beta 4 [K05858; EC 3.1.4.11]
* PLCB3 (103006361): phospholipase C beta 3 [K05858; EC 3.1.4.11]
* PLCB2 (103007077): phospholipase C beta 2 [K05858; EC 3.1.4.11]
* PLCB1 (103020805): phospholipase C beta 1 [K05858; EC 3.1.4.11]
* VDAC1 (103017981): voltage dependent anion channel 1 [K05862]
* LOC130705064 (130705064): voltage-dependent anion channel protein 1 [K05862]
* SLC25A4 (102999263): solute carrier family 25 member 4 [K05863]
* SLC25A6 (103009487): solute carrier family 25 member 6 [K05863]
* SLC25A5 (103012312): solute carrier family 25 member 5 [K05863]
* SLC25A31 (103012461): solute carrier family 25 member 31 [K05863]
* LOC103007889 (103007889): peptidyl-prolyl isomerase D [K05864; EC 5.2.1.8]
* PPID (103014387): peptidylprolyl isomerase D [K05864; EC 5.2.1.8]
* MFN2 (103019535): mitofusin 2 [K06030; EC 3.6.5.-]
* PPP3R2 (103009602): protein phosphatase 3 regulatory subunit B, beta [K06268]
* PPP3R1 (114238791): serine/threonine-protein phosphatase 2B regulatory subunit [K06268]
* ADRM1 (102998266): adhesion regulating molecule 1 [K06691]
* PSMD9 (103009565): proteasome 26S subunit, non-ATPase 9 [K06693]
* MTOR (103004460): mechanistic target of rapamycin [K07203; EC 2.7.11.1]
* TUBA4A (103007004): tubulin alpha 4a [K07374]
* 103007507: tubulin alpha-1D chain-like [K07374]
* TUBA8 (103011731): tubulin alpha 8 [K07374]
* TUBAL3 (103011769): tubulin, alpha-like 3 [K07374]
* 103018473: tubulin alpha-3 chain-like [K07374]
* TUBA1B (103018852): tubulin alpha 1b [K07374]
* 103019471: tubulin alpha-3 chain-like [K07374]
* TUBA1A (103019847): tubulin alpha 1a [K07374]
* TUBA1C (103020122): tubulin alpha 1c [K07374]
* 103020611: tubulin alpha-1B chain-like [K07374]
* 102997662: tubulin beta chain-like [K07375]
* TUBB2B (102999428): tubulin beta 2B class IIb [K07375]
* TUBB2B (102999698): tubulin beta 2A class IIa [K07375]
* TUBB6 (103001102): tubulin beta 6 class V [K07375]
* TUBB1 (103003706): tubulin beta 1 class VI [K07375]
* TUBB (103014346): tubulin beta class I [K07375]
* TUBB3 (103019192): tubulin beta 3 class III [K07375]
* TUBB4B (103020982): tubulin beta 4B class IVb [K07375]
* TUBB4A (103021095): tubulin beta 4A class IVa [K07375]
* PRPH (103020404): peripherin [K07607]
* KRAS (103015457): KRAS proto-oncogene, GTPase [K07827]
* NRAS (103004931): neuroblastoma RAS viral oncogene homolog [K07828]
* RAB1A (102998109): RAB1A, member RAS oncogene family [K07874]
* RAB5A (103004707): RAB5A, member RAS oncogene family [K07887]
* RAB8A (103008180): RAB8A, member RAS oncogene family [K07901]
* 103000325: ras-related protein Rab-39B-like [K07925]
* RAB39B (103019320): RAB39B, member RAS oncogene family [K07925]
* NOX1 (103009515): NADPH oxidase 1 [K08008]
* ULK2 (103000249): unc-51 like autophagy activating kinase 2 [K08269; EC 2.7.11.1]
* ATG13 (103011941): autophagy related 13 [K08331]
* PIK3R4 (102999939): phosphoinositide-3-kinase regulatory subunit 4 [K08333; EC 2.7.11.1]
* BECN1 (102999262): beclin-1-like [K08334]
* 103012872: beclin-1-like [K08334]
* BECN2 (103019765): beclin-2-like [K08334]
* HTRA2 (103003966): HtrA serine peptidase 2 [K08669; EC 3.4.21.108]
* HSD17B10 (103010500): hydroxysteroid 17-beta dehydrogenase 10 [K08683; EC 1.1.1.35, 1.1.1.178]
* 102999215: cytochrome c-like [K08738]
* 103003361: cytochrome c-like [K08738]
* 103004375: cytochrome c-like [K08738]
* 103017780: cytochrome c 2-like [K08738]
* UBB (102998412): ubiquitin B [K08770]
* UBC (103003816): ubiquitin C [K08770]
* LRRK2 (103007107): leucine rich repeat kinase 2 [K08844; EC 2.7.11.1]
* ARAF (103020975): A-Raf proto-oncogene, serine/threonine kinase [K08845; EC 2.7.11.1]
* ERN1 (103016780): endoplasmic reticulum to nucleus signaling 1 [K08852; EC 2.7.11.1, 3.1.26.-]
* EIF2AK3 (103020488): eukaryotic translation initiation factor 2 alpha kinase 3 [K08860; EC 2.7.11.1]
* CSNK1A1 (103000872): casein kinase 1 alpha 1 [K08957; EC 2.7.11.1]
* CSNK1E (103005963): casein kinase 1 epsilon [K08960; EC 2.7.11.1]
* ATF6 (103016852): activating transcription factor 6 [K09054]
* TRAP1 (103002474): TNF receptor associated protein 1 [K09488]
* HSPA5 (103018736): heat shock protein family A (Hsp70) member 5 [K09490; EC 5.6.1.10]
* PPIF (103015321): peptidylprolyl isomerase F [K09565; EC 5.2.1.8]
* KIF5C (103004045): kinesin family member 5C [K10396; EC 5.6.1.3]
* KIF5B (103012683): kinesin family member 5B [K10396; EC 5.6.1.3]
* KIF5A (103020972): kinesin family member 5A [K10396; EC 5.6.1.3]
* KLC2 (103004191): kinesin light chain 2 [K10407]
* KLC1 (103005627): kinesin light chain 1 [K10407]
* KLC3 (103009260): kinesin light chain 3 [K10407]
* KLC4 (103020398): kinesin light chain 4 [K10407]
* DNAH3 (103000783): dynein axonemal heavy chain 3 [K10408]
* DNAH7 (103001881): dynein axonemal heavy chain 7 [K10408]
* DNAH10 (103002605): dynein axonemal heavy chain 10 [K10408]
* DNAH2 (103002677): dynein axonemal heavy chain 2 [K10408]
* DNAH5 (103005116): dynein axonemal heavy chain 5 [K10408]
* DNAH11 (103007777): dynein axonemal heavy chain 11 [K10408]
* DNAH9 (103010939): dynein axonemal heavy chain 9 [K10408]
* DNAH6 (103011322): dynein axonemal heavy chain 6 [K10408]
* DNAH1 (103012956): dynein axonemal heavy chain 1 [K10408]
* DNAH12 (103013029): dynein axonemal heavy chain 12 [K10408]
* DNAH17 (103013385): dynein axonemal heavy chain 17 [K10408]
* DNAH8 (103020782): dynein axonemal heavy chain 8 [K10408]
* DNAI1 (103018106): dynein axonemal intermediate chain 1 [K10409]
* DNALI1 (103003022): dynein axonemal light intermediate chain 1 [K10410]
* DNAL1 (103005939): dynein axonemal light chain 1 [K10411]
* DNAL4 (103012834): dynein axonemal light chain 4 [K10412]
* DCTN2 (103020327): dynactin subunit 2 [K10424]
* DCTN3 (103009212): dynactin subunit 3 [K10425]
* DCTN4 (103014230): dynactin subunit 4 [K10426]
* DCTN5 (103011966): dynactin subunit 5 [K10427]
* DCTN6 (103020858): dynactin subunit 6 [K10428]
* MAP1LC3B (103000704): microtubule associated protein 1 light chain 3 beta [K10435]
* MAP1LC3A (103015267): microtubule associated protein 1 light chain 3 alpha [K10435]
* MAP1LC3C (103019498): microtubule-associated proteins 1A/1B light chain 3C-like [K10435]
* UBE2G1 (103006375): ubiquitin conjugating enzyme E2 G1 [K10575; EC 2.3.2.23]
* UBE2J1 (103016125): ubiquitin conjugating enzyme E2 J1 [K10578; EC 2.3.2.23]
* UBA7 (103014692): ubiquitin like modifier activating enzyme 7 [K10698; EC 6.2.1.45]
* VAPB (103006410): VAMP associated protein B and C [K10707]
* SEM1 (103004244): 26 proteasome complex subunit DSS1 [K10881]
* DNAI2 (103019867): dynein axonemal intermediate chain 2 [K11143]
* NDUFB11 (103001938): NADH:ubiquinone oxidoreductase subunit B11 [K11351]
* NDUFA12 (103014946): NADH:ubiquinone oxidoreductase subunit A12 [K11352]
* NDUFA13 (103017626): NADH:ubiquinone oxidoreductase subunit A13 [K11353]
* TOMM40 (103004174): translocase of outer mitochondrial membrane 40 [K11518]
* TOMM40L (103011205): translocase of outer mitochondrial membrane 40 like [K11518]
* DERL1 (103005670): Derlin-1 [K11519]
* CDK5R1 (103012840): cyclin dependent kinase 5 regulatory subunit 1 [K11716]
* DLG4 (103001428): discs large MAGUK scaffold protein 4 [K11828]
* ATXN3 (103014574): ataxin 3 [K11863; EC 3.4.22.-]
* PTGS2 (102999195): prostaglandin-endoperoxide synthase 2 [K11987; EC 1.14.99.1]
* CHMP2B (103014014): charged multivesicular body protein 2B [K12192]
* TANK (103011167): TRAF family member-associated NF-kappa-B activator [K12650]
* FUS (103003978): FUS RNA binding protein [K13098]
* 103015565: RNA-binding protein FUS-like [K13098]
* NOS1 (103008209): nitric oxide synthase 1 [K13240; EC 1.14.13.39]
* NOS2 (103003780): nitric oxide synthase 2 [K13241; EC 1.14.13.39]
* VCP (103011628): valosin containing protein [K13525]
* BAK1 (102999845): putative Bcl-2 homologous antagonist/killer 2-like [K14021]
* SQSTM1 (103009745): sequestosome 1 [K14381]
* VDAC2 (103000396): voltage dependent anion channel 2 [K15040]
* LOC103004908 (103004908): voltage-dependent anion channel protein 3 [K15041]
* LOC103012727 (103012727): voltage-dependent anion-selective channel protein 3-like [K15041]
* VDAC3 (103013826): voltage dependent anion channel 3 [K15041]
* PDYN (103016914): prodynorphin [K15840]
* ACTR1A (103013104): ARP1 actin-related protein 1 homolog A, centractin alpha [K16575]
* ACTR1B (103014746): ARP1 actin-related protein 1 homolog B, centractin beta [K16575]
* ACTR10 (102999424): actin-related protein 10 homolog [K16576]
* RB1CC1 (103007012): RB1 inducible coiled-coil 1 [K17589]
* ZFYVE1 (103000019): zinc finger FYVE-type containing 1 [K17603]
* ATG14 (103015639): autophagy related 14 [K17889]
* ATG2A (102998218): autophagy related 2A [K17906]
* ATG2B (103018936): autophagy related 2B [K17906]
* WIPI2 (103001233): WD repeat domain, phosphoinositide interacting 2 [K17908]
* WIPI1 (103008082): WD repeat domain, phosphoinositide interacting 1 [K17908]
* AMBRA1 (103009999): autophagy and beclin 1 regulator 1 [K17985]
* SPG11 (103013671): spastic paraplegia 11 (autosomal recessive) [K19026]
* PRKCB (103012542): protein kinase C beta [K19662; EC 2.7.11.13]
* PRKCG (103017540): protein kinase C gamma [K19663; EC 2.7.11.13]
* AGER (103013422): receptor for advanced glycosylation end products [K19722]
* ATG101 (102997694): autophagy related 101 [K19730]
* OPTN (102998934): optineurin [K19946]
* SIGMAR1 (103009502): sigma non-opioid intracellular receptor 1 [K20719]
* MCU (103007311): mitochondrial calcium uniporter [K20858]
* NRBF2 (103018902): nuclear receptor binding factor 2 [K21246]
* ULK1 (103000929): unc-51 like autophagy activating kinase 1 [K21357; EC 2.7.11.1]
* CYBB (103009523): cytochrome b-245 heavy chain-like [K21421; EC 1.-.-.-]
* NOX4 (103016086): NADPH oxidase 4 [K21423; EC 1.6.3.-]
* FIG4 (103003729): phosphatidylinositol 3,5-bisphosphate 5-phosphatase [K22913; EC 3.1.3.-]
* TARDBP (103005033): TAR DNA binding protein [K23600]
* C9orf72 (103018927): chromosome unknown open reading frame, human C9orf72 [K23609]
* WDR41 (103003854): WD repeat domain 41 [K23610]
* SMCR8 (103007136): Smith-Magenis syndrome chromosome region, candidate 8 [K23611]
* ATXN1L (102997691): ataxin-1 [K23616]
* ATXN1 (103019478): ataxin 1 [K23616]
* ATXN2L (103004624): ataxin 2 like [K23625]
* ATXN2 (103016284): ataxin 2 [K23625]
* SPTBN2 (103015074): spectrin beta, non-erythrocytic 2 [K23932]
